# RNA biosynthesis > RNA polymerase II-dependent transcription > RNA polymerase-II phosphorylation/dephosphorylation

Organism: Gossypium hirsutum
Source: MapMan bin assignment (PLAZA 5.0)

RNA biosynthesis > RNA polymerase II-dependent transcription > RNA polymerase-II phosphorylation/dephosphorylation > CTDK-I protein kinase complex (5):
- Gohir.A08G147200
- Gohir.A09G076500
- Gohir.D08G168400
- Gohir.D09G076400
- Gohir.D10G048200

RNA biosynthesis > RNA polymerase II-dependent transcription > RNA polymerase-II phosphorylation/dephosphorylation > group-I phosphatase (7):
- Gohir.A06G209900
- Gohir.D06G211100
- Gohir.D10G024600
- Gohir.A10G023900
- Gohir.A01G228100
- Gohir.A06G210101
- Gohir.D01G217900

RNA biosynthesis > RNA polymerase II-dependent transcription > RNA polymerase-II phosphorylation/dephosphorylation > group-II phosphatase (3):
- Gohir.A02G012000
- Gohir.D02G012800
- Gohir.A02G012100

RNA biosynthesis > RNA polymerase II-dependent transcription > RNA polymerase-II phosphorylation/dephosphorylation > group-III phosphatase (6):
Gohir.A01G162800 Gohir.A06G135600 Gohir.A10G037900 Gohir.D01G147800 Gohir.D06G140800 Gohir.D10G038900

Identifier: 15.3.2
Parent bin: RNA biosynthesis > RNA polymerase II-dependent transcription
Child terms with annotated genes: RNA biosynthesis > RNA polymerase II-dependent transcription > RNA polymerase-II phosphorylation/dephosphorylation > CTDK-I protein kinase complex (5); RNA biosynthesis > RNA polymerase II-dependent transcription > RNA polymerase-II phosphorylation/dephosphorylation > group-I phosphatase (7); RNA biosynthesis > RNA polymerase II-dependent transcription > RNA polymerase-II phosphorylation/dephosphorylation > group-II phosphatase (3); RNA biosynthesis > RNA polymerase II-dependent transcription > RNA polymerase-II phosphorylation/dephosphorylation > group-III phosphatase (6)
